# Coenzyme metabolism > thiamine pyrophosphate biosynthesis

Organism: Chlamydomonas reinhardtii
Source: MapMan bin assignment (PLAZA 5.0)

Coenzyme metabolism > thiamine pyrophosphate biosynthesis > hydroxymethylpyrimidine diphosphate biosynthesis (2):
- CHLRE_05g240850v5 (uncharacterized protein)
- CHLRE_08g365600v5 (uncharacterized protein)

Coenzyme metabolism > thiamine pyrophosphate biosynthesis > thiazole biosynthesis (2):
- CHLRE_06g255350v5 (uncharacterized protein)
- CHLRE_04g214150v5 (uncharacterized protein)

Coenzyme metabolism > thiamine pyrophosphate biosynthesis > thiamine diphosphokinase (1):
- CHLRE_01g040050v5 (uncharacterized protein)

Identifier: 7.2
Parent bin: Coenzyme metabolism
Child terms with annotated genes: Coenzyme metabolism > thiamine pyrophosphate biosynthesis > hydroxymethylpyrimidine diphosphate biosynthesis (2); Coenzyme metabolism > thiamine pyrophosphate biosynthesis > thiazole biosynthesis (2); Coenzyme metabolism > thiamine pyrophosphate biosynthesis > thiamine diphosphokinase (1)
